(R)-pantothenate biosynthesis in Endozoicomonas montiporae

Class: Cofactor biosynthesis. Proteins placed by automatic annotation (unreviewed entries).

Sub-pathway: (R)-pantoate from 3-methyl-2-oxobutanoate
Step 1 of 2: 3-methyl-2-oxobutanoate hydroxymethyltransferase (EC 2.1.2.11). Genes: panB (GZ77_18280, A0A081N1Z7)
  (6R)-5,10-methylene-5,6,7,8-tetrahydrofolate + 3-methyl-2-oxobutanoate + H2O = 2-dehydropantoate + (6S)-5,6,7,8-tetrahydrofolate [RHEA:11824]

Sub-pathway: (R)-pantothenate from (R)-pantoate and beta-alanine
Step 1 of 1: pantoate--beta-alanine ligase (AMP-forming) (EC 6.3.2.1). Genes: panC (GZ77_18275, A0A081N1Z6)
  (R)-pantoate + beta-alanine + ATP = (R)-pantothenate + AMP + diphosphate + H(+) [RHEA:10912]
